# Lentilactobacillus kefiri Fanghua

Carbohydrate-active enzymes of this genome, by CAZy family (locus or protein name [GenBank protein]).
Taxonomy ID: 33962
Lineage: cellular organisms; Bacteria; Bacillati; Bacillota; Bacilli; Lactobacillales; Lactobacillaceae; Lentilactobacillus
Glycoside Hydrolases (GH) in 27 proteins; GlycosylTransferases (GT) in 13 proteins; Carbohydrate Esterases (CE) in 2 proteins; Carbohydrate-Binding Modules (CBM) in 4 proteins

GH2
  MTO92_03370 [UOD78874.1]
  MTO92_09435 (UidA) [UOD77874.1]
GH3
  MTO92_00500 [UOD78335.1]
GH13
  MTO92_09355 [UOD77859.1]
GH25
  MTO92_00775 [UOD78388.1]
  MTO92_08450 [UOD77691.1]
  MTO92_09220 [UOD77834.1]
  MTO92_07675 [UOD77554.1]
  MTO92_01415 [UOD78508.1]
GH36
  MTO92_00655 [UOD78365.1]
  MTO92_00970 [UOD78425.1]
GH43
  MTO92_09515 [UOD77888.1]
GH65
  MTO92_02635 [UOD78735.1]
  MTO92_10555 [UOD78080.1]
  MTO92_06760 [UOD77390.1]
GH73
  MTO92_02840 [UOD78772.1]
  MTO92_08635 [UOD79327.1]
  MTO92_06965 [UOD77425.1]
  MTO92_06960 [UOD79313.1]
GH115
  MTO92_01470 [UOD78519.1]
GH127
  MTO92_01295 [UOD78484.1]
  MTO92_00675 [UOD78369.1]
GH146
  MTO92_02120 [UOD78641.1]
  MTO92_00685 [UOD78371.1]
GHnc
  MTO92_07725 [UOD77564.1]
GT2
  MTO92_08400 [UOD77683.1]
  MTO92_10510 [UOD78072.1]
  MTO92_03745 [UOD78924.1]
  MTO92_02515 [UOD78714.1]
  MTO92_10530 [UOD78076.1]
GT4
  MTO92_08310 [UOD77666.1]
  MTO92_08315 [UOD77667.1]
GT26
  MTO92_07610 [UOD79320.1]
GT28
  MTO92_03860 (MurG) [UOD78945.1]
GT51
  MTO92_06625 [UOD77365.1]
  MTO92_05870 [UOD77221.1]
GT119
  MTO92_04115 [UOD78992.1]
  MTO92_04855 [UOD79115.1]
CE4
  MTO92_00910 [UOD78413.1]
CE9
  MTO92_07630 (NagA) [UOD77547.1]
CBM35+GH39
  MTO92_00640 [UOD78362.1]
CBM50
  MTO92_05700 [UOD79271.1]
CBM50+GHnc
  MTO92_02870 [UOD78778.1]
CBM96
  MTO92_03380 [UOD78876.1]